Organism: Aegilops tauschii
Source: MapMan bin assignment (PLAZA 5.0)

Genes assigned to this bin (5):
AET5Gv21124500 AET1Gv20822700 AET1Gv20549000 AET3Gv20665500 AET7Gv20270900

MapMan bin: Lipid metabolism > glycerolipid biosynthesis > phosphatidylglycerol > phosphatidylglycerophosphate phosphatase (PTPMT)
Identifier: 5.2.7.4
Parent bin: Lipid metabolism > glycerolipid biosynthesis > phosphatidylglycerol
